Organism: Streptomyces hundungensis. Proteins placed by automatic annotation (unreviewed entries).

Sub-pathway: pyridoxal 5'-phosphate from pyridoxine 5'-phosphate
Step 1 of 1: pyridoxal 5'-phosphate synthase (EC 1.4.3.5). Genes: pdxH_1 (DWB77_04352, A0A387HMW5)
  pyridoxine 5'-phosphate + O2 = pyridoxal 5'-phosphate + H2O2 [RHEA:15149]
  pyridoxamine 5'-phosphate + O2 + H2O = pyridoxal 5'-phosphate + H2O2 + NH4(+) [RHEA:15817]

Pathway: pyridoxal 5'-phosphate salvage (cofactor metabolism) in Streptomyces hundungensis.
